coenzyme A biosynthesis III (archaea) in Undaria pinnatifida
Subsystem of phaeogem Undaria pinnatifida, a genome-scale metabolic model of Undaria pinnatifida. It holds 3 reactions and 9 genes.

- (R)-4'-phosphopantothenate + L-cysteine + CTP => (R)-4'-phosphopantothenoyl-L-cysteine + diphosphate + CMP + H+ in the cytosol. phosphopantothenate--cysteine ligase, encoded by UNPIN0286CG0080.
- H+ + (R)-4'-phosphopantothenoyl-L-cysteine => 4'-phosphopantetheine + CO2 in the cytosol. N-[(R)-4'-Phosphopantothenoyl]-L-cysteine carboxy-lyase, encoded by (UNPIN0043CG0430) or (UNPIN0249CG0070) or (UNPIN0591CG0080) or (UNPIN1244CG0020).
- H+ + 4'-phosphopantetheine + ATP => 3'-dephospho-CoA + diphosphate in the cytosol. ATP:pantetheine-4'-phosphate adenylyltransferase, encoded by (UNPIN0078CG0220) or (UNPIN0012CG0570) or (UNPIN0024CG0540) or (UNPIN0024CG0540 and UNPIN0024CG0530).